# Riboflavin metabolism - Pyrobaculum aerophilum
KEGG pathway pai00740
Organism: Pyrobaculum aerophilum (Prokaryotes > Archaea > Thermoproteota > Pyrobaculum)
Projected from a reference pathway through KEGG orthologs, so not all of it need apply to this organism.
Class: Metabolism > Metabolism of cofactors and vitamins

Riboflavin biosynthesis, fungi, GTP => riboflavin/FMN/FAD (module M00911, partly present)
1) GTP => 2,5-Diamino-6-(5-phospho-D-ribosylamino)pyrimidin-4(3H)-one. Reaction R00425. No gene is listed for this step.
2) 2,5-Diamino-6-(5-phospho-D-ribosylamino)pyrimidin-4(3H)-one => 2,5-Diamino-6-(5-phospho-D-ribitylamino)pyrimidin-4(3H)-one. 2,5-Diamino-6-(5-phospho-D-ribosylamino)pyrimidin-4(3H)-one + NADH + H+ <=> 2,5-Diamino-6-(5-phospho-D-ribitylamino)pyrimidin-4(3H)-one + NAD+ (R09375, EC 1.1.1.302). Catalysed by 2,5-diamino-6-(ribosylamino)-4(3H)-pyrimidinone 5'-phosphate reductase: PAE2985. Alternatively: 2,5-Diamino-6-(5-phospho-D-ribosylamino)pyrimidin-4(3H)-one + NADPH + H+ <=> 2,5-Diamino-6-(5-phospho-D-ribitylamino)pyrimidin-4(3H)-one + NADP+ (R09376, EC 1.1.1.302). Catalysed by 2,5-diamino-6-(ribosylamino)-4(3H)-pyrimidinone 5'-phosphate reductase: PAE2985.
3) 2,5-Diamino-6-(5-phospho-D-ribitylamino)pyrimidin-4(3H)-one => 5-Amino-6-(5'-phospho-D-ribitylamino)uracil. Reaction R09377. No gene is listed for this step.
4) 5-Amino-6-(5'-phospho-D-ribitylamino)uracil => 5-Amino-6-(1-D-ribitylamino)uracil. Reaction R07280. No gene is listed for this step.
5) New starting compound: D-Ribulose 5-phosphate => L-3,4-Dihydroxybutan-2-one 4-phosphate. D-Ribulose 5-phosphate <=> L-3,4-Dihydroxybutan-2-one 4-phosphate + Formate (R07281, EC 4.1.99.12). Catalysed by 3,4-dihydroxy 2-butanone 4-phosphate synthase: PAE2986.
6) 5-Amino-6-(1-D-ribitylamino)uracil + L-3,4-Dihydroxybutan-2-one 4-phosphate => 6,7-Dimethyl-8-(D-ribityl)lumazine. 5-Amino-6-(1-D-ribitylamino)uracil + L-3,4-Dihydroxybutan-2-one 4-phosphate <=> 6,7-Dimethyl-8-(D-ribityl)lumazine + 2 H2O + Orthophosphate (R04457, EC 2.5.1.78). Catalysed by 6,7-dimethyl-8-ribityllumazine synthase: PAE3296.
7) 6,7-Dimethyl-8-(D-ribityl)lumazine => Riboflavin. 2 6,7-Dimethyl-8-(D-ribityl)lumazine <=> Riboflavin + 5-Amino-6-(1-D-ribitylamino)uracil (R00066, EC 2.5.1.9). Catalysed by riboflavin synthase: PAE2021.
8) Riboflavin => FMN. Reaction R00549. No gene is listed for this step.
9) FMN => FAD. ATP + FMN <=> Diphosphate + FAD (R00161, EC 2.7.7.2). Catalysed by FAD synthetase: PAE0683.

Further reactions
* GTP => 2-Amino-5-formylamino-6-(5-phospho-D-ribosylamino)pyrimidin-4(3H)-one. GTP + 3 H2O <=> 2-Amino-5-formylamino-6-(5-phospho-D-ribosylamino)pyrimidin-4(3H)-one + 2 Orthophosphate (R07306, EC 3.5.4.29). Catalysed by GTP cyclohydrolase IIa: PAE2984.
* Riboflavin => FMN. CTP + Riboflavin <=> CDP + FMN (R08574, EC 2.7.1.161). Catalysed by riboflavin kinase, archaea type: PAE2157.
* Dimethylallyl phosphate + Reduced FMN => Prenylated FMNH2. Dimethylallyl phosphate + Reduced FMN <=> Prenylated FMNH2 + Orthophosphate (R11225, EC 2.5.1.129). Catalysed by flavin prenyltransferase: PAE1481.
* Dimethylallyl diphosphate => Dimethylallyl phosphate. Dimethylallyl diphosphate + H2O <=> Dimethylallyl phosphate + Orthophosphate (R12896, EC 3.6.1.-). Catalysed by ADP-ribose diphosphatase: PAE0563.
